DNA damage response > DNA repair polymerase activities > DNA polymerase zeta heterodimer
Malus domestica, MapMan bin assignment (PLAZA 5.0)

Identifier: 14.2.6
Parent bin: DNA damage response > DNA repair polymerase activities
Child terms with annotated genes: DNA damage response > DNA repair polymerase activities > DNA polymerase zeta heterodimer > catalytic subunit REV3 (1); DNA damage response > DNA repair polymerase activities > DNA polymerase zeta heterodimer > processivity subunit REV7 (3)

DNA damage response > DNA repair polymerase activities > DNA polymerase zeta heterodimer > catalytic subunit REV3 (1):
MD12G1217900

DNA damage response > DNA repair polymerase activities > DNA polymerase zeta heterodimer > processivity subunit REV7 (3):
MD05G1220700, MD17G1180100, MD10G1203100
